Proline biosynthesis in Desulfuromonas soudanensis WTL

Genome GCF_001278055.1 (Thermodesulfobacteriota); 3 of 4 orthologous groups present.

- ProB, Glutamate 5-kinase (COG0263; EC 2.7.2.11): DSOUD_RS02465 (WP_053549514.1, 377 aa)
  L-glutamate + ATP = L-glutamyl 5-phosphate + ADP
- ProA, Gamma-glutamyl phosphate reductase (COG0014; EC 1.2.1.41): DSOUD_RS02460 (WP_053549513.1, 418 aa)
  L-glutamate 5-semialdehyde + phosphate + NADP(+) = L-glutamyl 5-phosphate + NADPH + H(+)
- ProC, Pyrroline-5-carboxylate reductase (COG0345; EC 1.5.1.2): DSOUD_RS03505 (WP_053549701.1, 270 aa)
  (1) L-proline + NAD(+) = (S)-1-pyrroline-5-carboxylate + NADH + 2 H(+). (2) L-proline + NADP(+) = (S)-1-pyrroline-5-carboxylate + NADPH + 2 H(+)
Not found in this genome: OCDMu (COG2423)
